Organism: Oryza brachyantha
Source: MapMan bin assignment (PLAZA 5.0)

Genes assigned to this bin (1):
- LOC102712903 (NEDD8-activating enzyme E1 regulatory subunit AXR1-like)

MapMan bin: Protein homeostasis > ubiquitin-proteasome system > ubiquitin-fold protein conjugation > RUB/NEDD8 conjugation (neddylation) > RUB activating E1 heterodimer > small component AXR1/AXL
Identifier: 19.2.2.3.2.2
Parent bin: Protein homeostasis > ubiquitin-proteasome system > ubiquitin-fold protein conjugation > RUB/NEDD8 conjugation (neddylation) > RUB activating E1 heterodimer
